Organism: Rodentibacter mrazii. Proteins placed by automatic annotation (unreviewed entries).

Other members. Genes: purR (BKK47_08870, A0A1V3IEB4)

Pathway: purine nucleotide biosynthesis (purine metabolism) in Rodentibacter mrazii.
